MapMan bin: RNA processing > pre-RNA splicing > U2-type-intron-specific major spliceosome > U2 small nuclear ribonucleoprotein particle (snRNP) > splicing factor 3B complex > component SF3B7/SAP14b
Species: Chenopodium quinoa
Database: MapMan bin assignment (MapMan store resource 546)
Identifier: 16.1.1.2.4.7
Parent bin: RNA processing > pre-RNA splicing > U2-type-intron-specific major spliceosome > U2 small nuclear ribonucleoprotein particle (snRNP) > splicing factor 3B complex

Genes assigned to this bin (2):
- aur62001628-ra
- aur62020151-ra
